EMBL GEMs Lysobacter dokdonensis DS 58: Glycolysis / Gluconeogenesis
Organism: Lysobacter dokdonensis DS 58
15 reactions and 18 genes.
The model file names no subsystems; reactions are grouped by the subsystem or pathway that their identifiers have in BiGG, VMH, KEGG or MetaCyc, so a group may be only a fragment of its pathway.

1. Alcohol dehydrogenase (ethanol, NADP) (ALCD2y), EC 1.1.1.1, 1.1.1.184, 1.1.1.2
   Ethanol + NADP+ <=> Acetaldehyde + H+ + NADPH  (cytosol)
   Genes: WP_036165033.1 or WP_036169742.1

2. Enolase (ENO), EC 4.2.1.11
   D-Glycerate 2-phosphate <=> H2O + Phosphoenolpyruvate  (cytosol)
   Genes: WP_036167273.1

3. Pyruvate kinase (PYK), EC 2.7.1.40
   ADP + H+ + Phosphoenolpyruvate => ATP + Pyruvate  (cytosol)
   Genes: WP_036170150.1 or WP_084073521.1

4. Phosphoenolpyruvate synthase (PPS), EC 2.7.9.2
   ATP + H2O + Pyruvate => AMP + 2 H+ + Phosphoenolpyruvate + Phosphate  (cytosol)
   Genes: WP_036168906.1

5. Fructose-bisphosphatase (FBP), EC 3.1.3.11
   D-Fructose 1,6-bisphosphate + H2O => D-Fructose 6-phosphate + Phosphate  (cytosol)
   Genes: WP_036168711.1

6. Glucose-6-phosphate isomerase (PGI), EC 5.3.1.9
   D-Glucose 6-phosphate <=> D-Fructose 6-phosphate  (cytosol)
   Genes: WP_036166945.1

7. Hexokinase (D-glucose:ATP) (HEX1), EC 2.7.1.2
   ATP + D-Glucose => ADP + D-Glucose 6-phosphate + H+  (cytosol)
   Genes: WP_036164981.1

8. PEPCK re (PEPCK_re), EC 4.1.1.32
   GTP + Oxaloacetate => CO2 + GDP + Phosphoenolpyruvate  (cytosol)
   Genes: WP_036172008.1

9. Phosphoglycerate mutase (PGM), EC 5.4.2.12
   D-Glycerate 2-phosphate <=> 3-Phospho-D-glycerate  (cytosol)
   Genes: WP_036166189.1 or WP_036167654.1 or WP_036170782.1

10. Phosphoglycerate kinase (PGK), EC 2.7.2.3
   3-Phospho-D-glycerate + ATP <=> 3-Phospho-D-glyceroyl phosphate + ADP  (cytosol)
   Genes: WP_036170156.1

11. Glyceraldehyde-3-phosphate dehydrogenase (GAPD), EC 1.2.1.59
   Glyceraldehyde 3-phosphate + NAD+ + Phosphate <=> 3-Phospho-D-glyceroyl phosphate + H+ + NADH  (cytosol)
   Genes: WP_036170158.1

12. Triose-phosphate isomerase (TPI), EC 5.3.1.1
   Dihydroxyacetone phosphate <=> Glyceraldehyde 3-phosphate  (cytosol)
   Genes: WP_036168490.1

13. Glycogen phosphorylase (GLCP)
   Glycogen + Phosphate => D-Glucose 1-phosphate  (cytosol)

14. Glucose-1-phosphate adenylyltransferase (GLGC), EC 2.7.7.27
   ATP + D-Glucose 1-phosphate + H+ => ADPglucose + Diphosphate  (cytosol)
   Genes: WP_036168859.1

15. Glycogen synthase (ADPGlc) (GLCS1), EC 2.4.1.21
   ADPglucose => ADP + Glycogen + H+  (cytosol)
   Genes: WP_036171677.1